Organism: Daucus carota
Source: MapMan bin assignment (PLAZA 5.0)

Plastidial (4):
DCAR_004271, DCAR_008221, DCAR_018040, DCAR_019396

Endoplasmic reticulum (16):
DCAR_003232, DCAR_007121, DCAR_007447, DCAR_009039, DCAR_011721, DCAR_013581, DCAR_013970, DCAR_015672, DCAR_018720, DCAR_019504, DCAR_020472, DCAR_020510, DCAR_022098, DCAR_024029, DCAR_026580, DCAR_031071

Mitochondrial lysophosphatidate (7):
DCAR_002880, DCAR_012326, DCAR_012327, DCAR_012328, DCAR_012329, DCAR_021315, DCAR_021378

Diacylglycerol kinase (8):
DCAR_019965 DCAR_026010 DCAR_014713 DCAR_012972 DCAR_014391 DCAR_009714 DCAR_009904 DCAR_008696

Lyso-glycerophospholipid acyltransferase (1):
DCAR_005376

MapMan bin: Lipid metabolism > glycerolipid biosynthesis > phosphatidate
Identifier: 5.2.1
Parent bin: Lipid metabolism > glycerolipid biosynthesis
Child terms with annotated genes: Lipid metabolism > glycerolipid biosynthesis > phosphatidate > plastidial phosphatidate biosynthesis (4); Lipid metabolism > glycerolipid biosynthesis > phosphatidate > endoplasmic reticulum phosphatidate biosynthesis (16); Lipid metabolism > glycerolipid biosynthesis > phosphatidate > mitochondrial lysophosphatidate biosynthesis (7); Lipid metabolism > glycerolipid biosynthesis > phosphatidate > diacylglycerol kinase (8); Lipid metabolism > glycerolipid biosynthesis > phosphatidate > lyso-glycerophospholipid acyltransferase (1)
